TCA cycle in Parasphingopyxis algicola JCM 31719

Genome GCF_013378075.1 (Alphaproteobacteria); 11 of 16 orthologous groups present.

- GltA, Citrate synthase (COG0372; EC 2.3.3.16): HFP57_RS04515 (WP_176868675.1, 428 aa)
- AcnA, Aconitase A (COG1048; EC 4.2.1.3): HFP57_RS13600 (WP_176870293.1, 896 aa)
- Icd, Isocitrate dehydrogenase (COG0538; EC 1.1.1.42): HFP57_RS03265 (WP_176868458.1, 406 aa)
- LeuB, Isocitrate dehydrogenase (COG0473; EC 1.1.1.42): HFP57_RS05590 (WP_176868861.1, 347 aa)
- SucA, 2-oxoglutarate dehydrogenase complex, dehydrogenase (E1) component (COG0567; EC 1.2.4.2): HFP57_RS08805 (WP_176869426.1, 967 aa)
- SucD, Succinyl-CoA synthetase, alpha subunit (COG0074; EC 6.2.1.5): HFP57_RS08810 (WP_176869427.1, 294 aa)
- SucC, Succinyl-CoA synthetase, beta subunit (COG0045; EC 6.2.1.5): HFP57_RS12500 (WP_176870072.1, 402 aa)
- SdhA, Succinate dehydrogenase, flavoprotein subunit (COG1053; EC 1.3.5.1): HFP57_RS08905 (WP_176869443.1, 600 aa), HFP57_RS15900 (WP_176870698.1, 477 aa)
- SdhB/FrdB, Succinate dehydrogenase, Fe-S protein subunit (COG0479; EC 1.3.5.1): HFP57_RS08865 (WP_176869437.1, 260 aa)
- FumC, Fumarase hydratase, class II (COG0114; EC 4.2.1.2): HFP57_RS12665 (WP_176870122.1, 464 aa)
- Mdh, Malate dehydrogenase (COG0039; EC 1.1.1.37): HFP57_RS08815 (WP_176869428.1, 320 aa)
Not found in this genome: AcnB (COG1049), IcdM (COG2838), TtdA (COG1951), FumA (COG1838), AllD (COG2055)
